EMBL GEMs Pandoraea pnomenusa DSM 16536: Folate Metabolism
Organism: Pandoraea pnomenusa DSM 16536
10 reactions and 10 genes.
The model file names no subsystems; reactions are grouped by the subsystem or pathway that their identifiers have in BiGG, VMH, KEGG or MetaCyc, so a group may be only a fragment of its pathway.

1. Glycolaldehyde dehydrogenase (GCALDD), EC 1.2.1.21
   Glycolaldehyde + H2O + NAD+ -> Glycolate + 2 H+ + NADH  (cytosol)
   Genes: WP_038618247.1 or WP_038618631.1 or WP_038620232.1

2. Methylenetetrahydrofolate dehydrogenase (NADP) (MTHFD), EC 1.5.1.5
   5,10-Methylenetetrahydrofolate + NADP+ <-> 5,10-Methenyltetrahydrofolate + NADPH  (cytosol)
   Genes: folD [WP_023596508_1]

3. Methenyltetrahydrofolate cyclohydrolase (MTHFC), EC 3.5.4.9
   H2O + 5,10-Methenyltetrahydrofolate <-> 10-Formyltetrahydrofolate + H+  (cytosol)
   Genes: folD [WP_023596508_1]

4. Formyltetrahydrofolate deformylase (FTHFD), EC 3.5.1.10
   10-Formyltetrahydrofolate + H2O -> Formate + H+ + 5,6,7,8-Tetrahydrofolate  (cytosol)
   Genes: purU [WP_023597732_1]

5. Tetrahydrofolate aminomethyltransferase (THFAT), EC 2.1.2.10
   H2O + 5,10-Methenyltetrahydrofolate -> 5-Formyltetrahydrofolate + H+  (cytosol)
   Genes: glyA [WP_023595052_1]

6. Aminomethyltransferase (FOMETRi), EC 2.1.2.10
   5-Formyltetrahydrofolate + H+ -> H2O + 5,10-Methenyltetrahydrofolate  (cytosol)
   Genes: WP_038619666.1

7. 5 formethyltetrahydrofolate cyclo ligase (FTHFCL), EC 6.3.3.2
   5-Formyltetrahydrofolate + ATP -> ADP + 5,10-Methenyltetrahydrofolate + Phosphate  (cytosol)
   Genes: WP_081327027.1

8. 5 10 methylenetetrahydrofolatereductase  NADPH (MTHFR3), EC 1.5.1.20
   2 H+ + 5,10-Methylenetetrahydrofolate + NADPH -> 5-Methyltetrahydrofolate + NADP+  (cytosol)
   Genes: metF [WP_023598032_1]

9. Dihydrofolate reductase (DHFOR2)
   7,8-Dihydrofolate + NADP+ <-> NADPH + Folate  (cytosol)
   Genes: WP_038620647.1

10. Folate reductase (FOLR2), EC 1.5.1.3
   NADPH + Folate -> 7,8-Dihydrofolate + NADP+  (cytosol)
   Genes: WP_038620647.1

Genes: WP_038620647.1, WP_038619666.1, WP_081327027.1, purU, WP_038618247.1, WP_038618631.1, WP_038620232.1, folD, metF, glyA